L-lysine biosynthesis via DAP pathway in Flavobacterium chungangense

Class: Amino-acid biosynthesis. Proteins placed by automatic annotation (unreviewed entries).

Sub-pathway: (S)-tetrahydrodipicolinate from L-aspartate
Step 1 of 4: aspartate kinase (EC 2.7.2.4). Genes: FLACHUCJ7_01358 (A0A6V6YUY5)
  L-aspartate + ATP = 4-phospho-L-aspartate + ADP [RHEA:23776]
Step 1 of 4: aspartate kinase (EC 2.7.2.4); homoserine dehydrogenase (EC 1.1.1.3). Genes: FLACHUCJ7_00932 (A0A6V6YS66), FLACHUCJ7_01258 (A0A6V6YUU4)
  L-aspartate + ATP = 4-phospho-L-aspartate + ADP [RHEA:23776]
  L-homoserine + NADP(+) = L-aspartate 4-semialdehyde + NADPH + H(+) [RHEA:15761]
  L-homoserine + NAD(+) = L-aspartate 4-semialdehyde + NADH + H(+) [RHEA:15757]
Step 2 of 4: aspartate-semialdehyde dehydrogenase (EC 1.2.1.11). Genes: asd (FLACHUCJ7_01423, A0A6V6YW22)
  L-aspartate 4-semialdehyde + phosphate + NADP(+) = 4-phospho-L-aspartate + NADPH + H(+) [RHEA:24284]
Step 3 of 4: 4-hydroxy-tetrahydrodipicolinate synthase (EC 4.3.3.7). Genes: dapA (FLACHUCJ7_03224, A0A6V6Z6V3)
  L-aspartate 4-semialdehyde + pyruvate = (2S,4S)-4-hydroxy-2,3,4,5-tetrahydrodipicolinate + H2O + H(+) [RHEA:34171]
Step 4 of 4: 4-hydroxy-tetrahydrodipicolinate reductase (EC 1.17.1.8). Genes: dapB (FLACHUCJ7_03317, A0A6V6Z7F2)
  (S)-2,3,4,5-tetrahydrodipicolinate + NAD(+) + H2O = (2S,4S)-4-hydroxy-2,3,4,5-tetrahydrodipicolinate + NADH + H(+) [RHEA:35323]
  (S)-2,3,4,5-tetrahydrodipicolinate + NADP(+) + H2O = (2S,4S)-4-hydroxy-2,3,4,5-tetrahydrodipicolinate + NADPH + H(+) [RHEA:35331]

Sub-pathway: DL-2,6-diaminopimelate from LL-2,6-diaminopimelate
Step 1 of 1: diaminopimelate epimerase (EC 5.1.1.7). Genes: dapF (FLACHUCJ7_02549, A0A6V6Z4I1)
  (2S,6S)-2,6-diaminopimelate = meso-2,6-diaminopimelate [RHEA:15393]

Sub-pathway: L-lysine from DL-2,6-diaminopimelate
Step 1 of 1: diaminopimelate decarboxylase (EC 4.1.1.20). Genes: lysA (FLACHUCJ7_01013, A0A6V6YT55)
  meso-2,6-diaminopimelate + H(+) = L-lysine + CO2 [RHEA:15101]
